# Pinene, camphor and geraniol degradation - Natrinema halophilum
KEGG pathway haly00907
Organism: Natrinema halophilum (Prokaryotes > Archaea > Methanobacteriota > Natrinema)
The steps and any description are KEGG's general ones. This genome's genes are matched to them by orthology.
Class: Metabolism > Metabolism of terpenoids and polyketides

## Reactions
  7-Methyl-3-oxo-6-octenoyl-CoA => 5-Methylhex-4-enoyl-CoA. 7-Methyl-3-oxo-6-octenoyl-CoA + CoA <=> 5-Methylhex-4-enoyl-CoA + Acetyl-CoA (R08091, EC 2.3.1.16). Catalysed by acetyl-CoA acyltransferase: HYG82_00515, HYG82_15405, HYG82_15555, HYG82_15630, HYG82_23090.
  5-Methyl-3-oxo-4-hexenoyl-CoA => 3-Methylcrotonyl-CoA. 5-Methyl-3-oxo-4-hexenoyl-CoA + CoA <=> 3-Methylcrotonyl-CoA + Acetyl-CoA (R08095, EC 2.3.1.16). Catalysed by acetyl-CoA acyltransferase: HYG82_00515, HYG82_15405, HYG82_15555, HYG82_15630, HYG82_23090.
  Links (R)-(+)-Citronellal and Citronellate. (R)-(+)-Citronellal + NAD+ + H2O <=> Citronellate + NADH + H+ (R08087, EC 1.2.1.-). Catalysed by citronellol/citronellal dehydrogenase: HYG82_12085.
  Links (S)-(-)-Citronellal and Citronellate. (S)-(-)-Citronellal + NAD+ + H2O <=> Citronellate + NADH + H+ (R08096, EC 1.2.1.-). Catalysed by citronellol/citronellal dehydrogenase: HYG82_12085.
  Links beta-Citronellol and (R)-(+)-Citronellal. beta-Citronellol + NAD+ <=> (R)-(+)-Citronellal + NADH + H+ (R10125, EC 1.1.1.-). Catalysed by citronellol/citronellal dehydrogenase: HYG82_12085.
  Links (-)-Citronellol and (S)-(-)-Citronellal. (-)-Citronellol + NAD+ <=> (S)-(-)-Citronellal + NADH + H+ (R10126, EC 1.1.1.-). Catalysed by citronellol/citronellal dehydrogenase: HYG82_12085.
